Folate biosynthesis - Desulfolutivibrio sulfodismutans
KEGG pathway dsd00790
Organism: Desulfolutivibrio sulfodismutans (Prokaryotes > Bacteria > Thermodesulfobacteriota > Desulfolutivibrio)
Genes are placed on KEGG's reference pathway by orthology. The organism may not use every step.
Class: Metabolism > Metabolism of cofactors and vitamins

[Tetrahydrofolate biosynthesis, GTP => THF (module M00126, partly present)]
Step 1: GTP => Formamidopyrimidine nucleoside triphosphate. GTP + H2O <=> Formamidopyrimidine nucleoside triphosphate (R00428, EC 3.5.4.16). Catalysed by GTP cyclohydrolase IB: GD606_06615.
Step 2: Formamidopyrimidine nucleoside triphosphate => 2,5-Diaminopyrimidine nucleoside triphosphate. Formamidopyrimidine nucleoside triphosphate + H2O <=> 2,5-Diaminopyrimidine nucleoside triphosphate + Formate (R05046, EC 3.5.4.16). Catalysed by GTP cyclohydrolase IB: GD606_06615.
Step 3: 2,5-Diaminopyrimidine nucleoside triphosphate <=> 2,5-Diamino-6-(5'-triphosphoryl-3',4'-trihydroxy-2'-oxopentyl)-amino-4-oxopyrimidine (R05048, EC 3.5.4.16). Catalysed by GTP cyclohydrolase IB: GD606_06615.
Step 4: 2,5-Diamino-6-(5'-triphosphoryl-3',4'-trihydroxy-2'-oxopentyl)-amino-4-oxopyrimidine => 7,8-Dihydroneopterin 3'-triphosphate. 7,8-Dihydroneopterin 3'-triphosphate + H2O <=> 2,5-Diamino-6-(5'-triphosphoryl-3',4'-trihydroxy-2'-oxopentyl)-amino-4-oxopyrimidine (R04639, EC 3.5.4.16). Catalysed by GTP cyclohydrolase IB: GD606_06615.
Step 5: 7,8-Dihydroneopterin 3'-triphosphate => Dihydroneopterin phosphate. Reaction R04638. No gene is listed for this step.
Step 6: Dihydroneopterin phosphate => 7,8-Dihydroneopterin. Reaction R04621. No gene is listed for this step.
* Alternative to steps 5-6: 7,8-Dihydroneopterin 3'-triphosphate => 7,8-Dihydroneopterin. 7,8-Dihydroneopterin 3'-triphosphate + 3 H2O <=> 7,8-Dihydroneopterin + 3 Orthophosphate (R04620, EC 3.1.3.1). Catalysed by alkaline phosphatase: GD606_13665.
Step 7: 7,8-Dihydroneopterin => 6-(Hydroxymethyl)-7,8-dihydropterin. Reaction R03504. No gene is listed for this step.
Step 8: 6-(Hydroxymethyl)-7,8-dihydropterin => 6-Hydroxymethyl-7,8-dihydropterin diphosphate. ATP + 6-(Hydroxymethyl)-7,8-dihydropterin <=> AMP + 6-Hydroxymethyl-7,8-dihydropterin diphosphate (R03503, EC 2.7.6.3). Catalysed by 2-amino-4-hydroxy-6-hydroxymethyldihydropteridine diphosphokinase: folK (GD606_05020).
Step 9: From the product of step 7: 6-(Hydroxymethyl)-7,8-dihydropterin => Dihydropteroate. 6-(Hydroxymethyl)-7,8-dihydropterin + 4-Aminobenzoate <=> Dihydropteroate + H2O (R03066, EC 2.5.1.15). Catalysed by dihydropteroate synthase: folP (GD606_19435).
Step 10: From the product of step 8: 6-Hydroxymethyl-7,8-dihydropterin diphosphate => Dihydropteroate. 6-Hydroxymethyl-7,8-dihydropterin diphosphate + 4-Aminobenzoate <=> Diphosphate + Dihydropteroate (R03067, EC 2.5.1.15). Catalysed by dihydropteroate synthase: folP.
Step 11: Dihydropteroate => Dihydrofolate. ATP + Dihydropteroate + L-Glutamate <=> ADP + Orthophosphate + Dihydrofolate (R02237, EC 6.3.2.12, 6.3.2.17). Catalysed by dihydrofolate synthase / folylpolyglutamate synthase: GD606_08350.
Step 12: Dihydrofolate <=> Tetrahydrofolate. Reaction R00936 or R00939. No gene is listed for this step.

[Molybdenum cofactor biosynthesis, GTP => molybdenum cofactor (module M00880, partly present)]
Step 1: GTP => (8S)-3',8-Cyclo-7,8-dihydroguanosine 5'-triphosphate. GTP + S-Adenosyl-L-methionine + Reduced acceptor <=> (8S)-3',8-Cyclo-7,8-dihydroguanosine 5'-triphosphate + 5'-Deoxyadenosine + L-Methionine + Acceptor (R09394, EC 4.1.99.22). Catalysed by GTP 3',8-cyclase: moaA (GD606_03220).
Step 2: (8S)-3',8-Cyclo-7,8-dihydroguanosine 5'-triphosphate => Precursor Z. (8S)-3',8-Cyclo-7,8-dihydroguanosine 5'-triphosphate + H2O <=> Precursor Z + Diphosphate (R11372, EC 4.6.1.17). Catalysed by cyclic pyranopterin monophosphate synthase: moaC (GD606_03500).
Step 3: Precursor Z => Molybdopterin. Reaction R09395. No gene is listed for this step.
Step 4: Molybdopterin => Adenylated molybdopterin. ATP + Molybdopterin <=> Diphosphate + Adenylated molybdopterin (R09726, EC 2.7.7.75). Catalysed by molybdopterin adenylyltransferase: GD606_16170.
Step 5: Adenylated molybdopterin => Molybdoenzyme molybdenum cofactor. Adenylated molybdopterin + Molybdate <=> Molybdoenzyme molybdenum cofactor + AMP + H2O (R09735, EC 2.10.1.1). Catalysed by molybdopterin molybdotransferase: GD606_09070, GD606_09095.

[Further reactions]
* GTP => 2,5-Diamino-6-(5-phospho-D-ribosylamino)pyrimidin-4(3H)-one. GTP + 4 H2O <=> Formate + 2,5-Diamino-6-(5-phospho-D-ribosylamino)pyrimidin-4(3H)-one + 2 Orthophosphate (R00425, EC 3.5.4.25). Catalysed by 3,4-dihydroxy 2-butanone 4-phosphate synthase / GTP cyclohydrolase II: GD606_15620.
* 7,8-Dihydroneopterin 3'-triphosphate => 6-Carboxy-5,6,7,8-tetrahydropterin. 7,8-Dihydroneopterin 3'-triphosphate + H2O <=> 6-Carboxy-5,6,7,8-tetrahydropterin + Acetaldehyde + Triphosphate (R09959, EC 4.1.2.50). Catalysed by 6-pyruvoyltetrahydropterin/6-carboxytetrahydropterin synthase: queD (GD606_06480).
* 7,8-Dihydroneopterin 3'-triphosphate => 6-Pyruvoyltetrahydropterin. 7,8-Dihydroneopterin 3'-triphosphate <=> 6-Pyruvoyltetrahydropterin + Triphosphate (R04286, EC 4.2.3.12). Catalysed by 6-pyruvoyltetrahydropterin/6-carboxytetrahydropterin synthase: queD.
* 4-(beta-D-Ribofuranosyl)aniline 5'-phosphate + 6-Hydroxymethyl-7,8-dihydropterin diphosphate => N-[(7,8-Dihydropterin-6-yl)methyl]-4-(beta-D-ribofuranosyl)aniline 5'-phosphate. 6-Hydroxymethyl-7,8-dihydropterin diphosphate + 4-(beta-D-Ribofuranosyl)aniline 5'-phosphate <=> N-[(7,8-Dihydropterin-6-yl)methyl]-4-(beta-D-ribofuranosyl)aniline 5'-phosphate + Diphosphate (R10339, EC 2.5.1.105). Catalysed by 7,8-dihydropterin-6-yl-methyl-4-(beta-D-ribofuranosyl)aminobenzene 5'-phosphate synthase: GD606_10170, GD606_11320.
* Tetrahydrofolate <=> THF-L-glutamate. ATP + Tetrahydrofolate + L-Glutamate <=> ADP + Orthophosphate + THF-L-glutamate (R00942, EC 6.3.2.17). Catalysed by dihydrofolate synthase / folylpolyglutamate synthase: GD606_08350.
* Molybdoenzyme molybdenum cofactor => Guanylyl molybdenum cofactor. Molybdoenzyme molybdenum cofactor + GTP <=> Guanylyl molybdenum cofactor + Diphosphate (R11581, EC 2.7.7.77). Catalysed by molybdenum cofactor guanylyltransferase: GD606_03215.
* Chorismate => 4-Amino-4-deoxychorismate. Chorismate + L-Glutamine <=> 4-Amino-4-deoxychorismate + L-Glutamate (R01716, EC 2.6.1.85). Catalysed by para-aminobenzoate synthetase / 4-amino-4-deoxychorismate lyase: pabB (GD606_09345).
* 4-Amino-4-deoxychorismate => 4-Aminobenzoate. 4-Amino-4-deoxychorismate <=> 4-Aminobenzoate + Pyruvate (R05553, EC 4.1.3.38). Catalysed by para-aminobenzoate synthetase / 4-amino-4-deoxychorismate lyase: pabB.
* 5,6,7,8-Tetrahydromethanopterin => Tetrahydrosarcinapterin. ATP + 5,6,7,8-Tetrahydromethanopterin + L-Glutamate <=> ADP + Orthophosphate + Tetrahydrosarcinapterin (R09594, EC 6.3.2.33). Catalysed by tetrahydromethanopterin:alpha-L-glutamate ligase: GD606_05870.
* THF-polyglutamate <=> THF-polyglutamate. ATP + THF-polyglutamate(n) + L-Glutamate <=> ADP + Orthophosphate + THF-polyglutamate(n+1) (R04241, EC 6.3.2.17). Catalysed by dihydrofolate synthase / folylpolyglutamate synthase: GD606_08350.
